# Epithelial cell signaling in Helicobacter pylori infection - Halarcobacter bivalviorum
KEGG pathway hbv05120
Organism: Halarcobacter bivalviorum (Prokaryotes > Bacteria > Campylobacterota > Halarcobacter)
The steps and any description are KEGG's general ones. This genome's genes are matched to them by orthology.
Class: Human Diseases > Infectious disease: bacterial

[Genes]
* ABIV_0434: U32 family peptidase [K08303; EC 3.4.-.-]
